# Aminoacyl-tRNA biosynthesis - Pasteurella dagmatis
KEGG pathway pdag00970
Organism: Pasteurella dagmatis (Prokaryotes > Bacteria > other Gammaproteobacteria > Pasteurella)
Genes are placed on KEGG's reference pathway by orthology. The organism may not use every step.
Class: Genetic Information Processing > Translation

Reactions:
- L-Tyrosine => L-Tyrosyl-tRNA(Tyr). ATP + L-Tyrosine + tRNA(Tyr) <=> AMP + Diphosphate + L-Tyrosyl-tRNA(Tyr) (R02918, EC 6.1.1.1). Catalysed by tyrosyl-tRNA synthetase: tyrS (4362423_00977).
- L-Alanine => L-Alanyl-tRNA. ATP + L-Alanine + tRNA(Ala) <=> AMP + Diphosphate + L-Alanyl-tRNA (R03038, EC 6.1.1.7). Catalysed by alanyl-tRNA synthetase: alaS (4362423_01601).
- L-Arginine => L-Arginyl-tRNA(Arg). ATP + L-Arginine + tRNA(Arg) <=> AMP + Diphosphate + L-Arginyl-tRNA(Arg) (R03646, EC 6.1.1.19). Catalysed by arginyl-tRNA synthetase: argS (4362423_00923).
- L-Asparagine => L-Asparaginyl-tRNA(Asn). ATP + L-Asparagine + tRNA(Asn) <=> AMP + Diphosphate + L-Asparaginyl-tRNA(Asn) (R03648, EC 6.1.1.22). Catalysed by asparaginyl-tRNA synthetase: asnC_1 (4362423_00780).
- L-Cysteine => L-Cysteinyl-tRNA(Cys). ATP + L-Cysteine + tRNA(Cys) <=> AMP + Diphosphate + L-Cysteinyl-tRNA(Cys) (R03650, EC 6.1.1.16). Catalysed by cysteinyl-tRNA synthetase: cysS (4362423_01302).
- L-Glutamine => Glutaminyl-tRNA. ATP + L-Glutamine + tRNA(Gln) <=> AMP + Diphosphate + Glutaminyl-tRNA (R03652, EC 6.1.1.18). Catalysed by glutaminyl-tRNA synthetase: glnS (4362423_00842).
- Glycine => Glycyl-tRNA(Gly). ATP + Glycine + tRNA(Gly) <=> AMP + Diphosphate + Glycyl-tRNA(Gly) (R03654, EC 6.1.1.14). Catalysed by glycyl-tRNA synthetase alpha chain: glyQ (4362423_01243); glycyl-tRNA synthetase beta chain: glyS (4362423_01247).
- L-Histidine => L-Histidyl-tRNA(His). ATP + L-Histidine + tRNA(His) <=> AMP + Diphosphate + L-Histidyl-tRNA(His) (R03655, EC 6.1.1.21). Catalysed by histidyl-tRNA synthetase: hisS (4362423_01377).
- L-Isoleucine => L-Isoleucyl-tRNA(Ile). ATP + L-Isoleucine + tRNA(Ile) <=> AMP + Diphosphate + L-Isoleucyl-tRNA(Ile) (R03656, EC 6.1.1.5). Catalysed by isoleucyl-tRNA synthetase: ileS (4362423_01441).
- L-Leucine => L-Leucyl-tRNA. ATP + L-Leucine + tRNA(Leu) <=> AMP + Diphosphate + L-Leucyl-tRNA (R03657, EC 6.1.1.4). Catalysed by leucyl-tRNA synthetase: leuS (4362423_02093).
- L-Lysine => L-Lysyl-tRNA. ATP + L-Lysine + tRNA(Lys) <=> AMP + Diphosphate + L-Lysyl-tRNA (R03658, EC 6.1.1.6). Catalysed by lysyl-tRNA synthetase, class II: lysS (4362423_01161).
- L-Methionine => L-Methionyl-tRNA. ATP + L-Methionine + tRNA(Met) <=> AMP + Diphosphate + L-Methionyl-tRNA (R03659, EC 6.1.1.10). Catalysed by methionyl-tRNA synthetase: metG (4362423_00285).
- L-Methionyl-tRNA + 10-Formyltetrahydrofolate <=> Tetrahydrofolate + N-Formylmethionyl-tRNA (R03940, EC 2.1.2.9). Catalysed by methionyl-tRNA formyltransferase: fmt (4362423_01852).
- L-Phenylalanine => L-Phenylalanyl-tRNA(Phe). ATP + L-Phenylalanine + tRNA(Phe) <=> AMP + Diphosphate + L-Phenylalanyl-tRNA(Phe) (R03660, EC 6.1.1.20). Catalysed by phenylalanyl-tRNA synthetase alpha chain: pheS (4362423_00769); phenylalanyl-tRNA synthetase beta chain: pheT (4362423_00767).
- L-Proline => L-Prolyl-tRNA(Pro). ATP + L-Proline + tRNA(Pro) <=> AMP + Diphosphate + L-Prolyl-tRNA(Pro) (R03661, EC 6.1.1.15). Catalysed by prolyl-tRNA synthetase: proS (4362423_01919).
- L-Serine => L-Seryl-tRNA(Ser). ATP + L-Serine + tRNA(Ser) <=> AMP + Diphosphate + L-Seryl-tRNA(Ser) (R03662, EC 6.1.1.11). Catalysed by seryl-tRNA synthetase: serS (4362423_00941).
- L-Threonine => L-Threonyl-tRNA(Thr). ATP + L-Threonine + tRNA(Thr) <=> AMP + Diphosphate + L-Threonyl-tRNA(Thr) (R03663, EC 6.1.1.3). Catalysed by threonyl-tRNA synthetase: thrS (4362423_00795).
- L-Tryptophan => L-Tryptophanyl-tRNA(Trp). ATP + L-Tryptophan + tRNA(Trp) <=> AMP + Diphosphate + L-Tryptophanyl-tRNA(Trp) (R03664, EC 6.1.1.2). Catalysed by tryptophanyl-tRNA synthetase: trpS (4362423_01671).
- L-Valine => L-Valyl-tRNA(Val). ATP + L-Valine + tRNA(Val) <=> AMP + Diphosphate + L-Valyl-tRNA(Val) (R03665, EC 6.1.1.9). Catalysed by valyl-tRNA synthetase: valS (4362423_01100).
- L-Aspartate => L-Aspartyl-tRNA(Asp). tRNA(Asp) + L-Aspartate + ATP <=> L-Aspartyl-tRNA(Asp) + Diphosphate + AMP (R05577, EC 6.1.1.12). Catalysed by aspartyl-tRNA synthetase: aspS (4362423_00131).
- L-Glutamate => L-Glutamyl-tRNA(Glu). tRNA(Glu) + L-Glutamate + ATP <=> L-Glutamyl-tRNA(Glu) + Diphosphate + AMP (R05578, EC 6.1.1.17). Catalysed by glutamyl-tRNA synthetase: gltX (4362423_00334).
- L-Serine => L-Seryl-tRNA(Sec). ATP + L-Serine + tRNA(Sec) <=> AMP + Diphosphate + L-Seryl-tRNA(Sec) (R08218, EC 6.1.1.11). Catalysed by seryl-tRNA synthetase: serS.
- L-Seryl-tRNA(Sec) => L-Selenocysteinyl-tRNA(Sec). L-Seryl-tRNA(Sec) + Selenophosphoric acid <=> L-Selenocysteinyl-tRNA(Sec) + Orthophosphate (R08219, EC 2.9.1.1). Catalysed by L-seryl-tRNA(Ser) seleniumtransferase: selA (4362423_01924).

Other genes on the map:
- 4362423_00281: tRNA-Ala [K14218]
- 4362423_00335: tRNA-Ala [K14218]
- 4362423_00546: tRNA-Ala [K14218]
- 4362423_01820: tRNA-Ala [K14218]
- 4362423_00036: tRNA-Arg [K14219]
- 4362423_00037: tRNA-Arg [K14219]
- 4362423_00090: tRNA-Arg [K14219]
- 4362423_00541: tRNA-Arg [K14219]
- 4362423_00960: tRNA-Asn [K14220]
- 4362423_01572: tRNA-Asn [K14220]
- 4362423_00404: tRNA-Asp [K14221]
- 4362423_00405: tRNA-Asp [K14221]
- 4362423_02024: tRNA-Asp [K14221]
- 4362423_01285: tRNA-Cys [K14222]
- 4362423_01024: tRNA-Gln [K14223]
- 4362423_01025: tRNA-Gln [K14223]
- 4362423_01265: tRNA-Glu [K14224]
- 4362423_01848: tRNA-Glu [K14224]
- 4362423_02020: tRNA-Glu [K14224]
- 4362423_00564: tRNA-Gly [K14225]
- 4362423_00565: tRNA-Gly [K14225]
- 4362423_01049: tRNA-Gly [K14225]
- 4362423_01286: tRNA-Gly [K14225]
- 4362423_01656: tRNA-Gly [K14225]
- 4362423_00542: tRNA-His [K14226]
- 4362423_00280: tRNA-Ile [K14227]
- 4362423_00545: tRNA-Ile [K14227]
- 4362423_01819: tRNA-Ile [K14227]
- 4362423_01026: tRNA-Leu [K14228]
- 4362423_01048: tRNA-Leu [K14228]
- 4362423_01141: tRNA-Leu [K14228]
- 4362423_01256: tRNA-Leu [K14228]
- 4362423_01284: tRNA-Leu [K14228]
- 4362423_00150: tRNA-Lys [K14229]
- 4362423_00151: tRNA-Lys [K14229]
- 4362423_00152: tRNA-Lys [K14229]
- 4362423_00985: tRNA-Met [K14230]
- 4362423_01027: tRNA-Met [K14230]
- 4362423_01280: tRNA-Met [K14230]
- 4362423_02068: tRNA-Met [K14230]
- 4362423_01573: tRNA-Phe [K14231]
- 4362423_00091: tRNA-Pro [K14232]
- 4362423_00543: tRNA-Pro [K14232]
- 4362423_00035: tRNA-Ser [K14233]
- 4362423_00170: tRNA-Ser [K14233]
- 4362423_00611: tRNA-Ser [K14233]
- 4362423_02067: tRNA-Ser [K14233]
- 4362423_01654: tRNA-Thr [K14234]
- 4362423_01657: tRNA-Thr [K14234]
- 4362423_02025: tRNA-Trp [K14235]
- 4362423_01655: tRNA-Tyr [K14236]
- 4362423_00330: tRNA-Val [K14237]
- 4362423_00331: tRNA-Val [K14237]
- 4362423_00332: tRNA-Val [K14237]
- 4362423_00333: tRNA-Val [K14237]
- 4362423_00791: tRNA-Val [K14237]
- 4362423_01925: tRNA-Sec [K14238]
